Galactose metabolism in Suricata suricatta

Class: Carbohydrate metabolism. Proteins placed by automatic annotation (unreviewed entries).

Member: aldose 1-epimerase (EC 5.1.3.3). Genes: GALM (A0A673SYA0)
  alpha-D-glucose = beta-D-glucose [RHEA:10264]
  alpha-D-galactose = beta-D-galactose [RHEA:28675]
Member: UDP-glucose--hexose-1-phosphate uridylyltransferase (EC 2.7.7.12). Genes: GALT (A0A673UUA4)
  alpha-D-galactose 1-phosphate + UDP-alpha-D-glucose = alpha-D-glucose 1-phosphate + UDP-alpha-D-galactose [RHEA:13989]
Member: UDP-glucose 4-epimerase (EC 5.1.3.2); UDP-N-acetylglucosamine 4-epimerase (EC 5.1.3.7). Genes: GALE (A0A673TFL5)
  UDP-alpha-D-glucose = UDP-alpha-D-galactose [RHEA:22168]
  UDP-N-acetyl-alpha-D-glucosamine = UDP-N-acetyl-alpha-D-galactosamine [RHEA:20517]
Member: aldose 1-epimerase (EC 5.1.3.3). Genes: GALM (A0A673SX64)
  alpha-D-galactose = beta-D-galactose [RHEA:28675]
